Prephenate biosynthesis in Microbotryum silenes-dioicae

Class: Metabolic intermediate biosynthesis. Proteins placed by automatic annotation (unreviewed entries).

Sub-pathway: prephenate from chorismate
Step 1 of 1: chorismate mutase (EC 5.4.99.5). Genes: BQ5605_C052g12582 (BQ5605_C052G12582, A0A2X0MSN4)
  chorismate = prephenate [RHEA:13897]
